One subsystem of Chlorella Ohadii GEM (fayazsoleymani/c_ohadii_GEM), a genome-scale metabolic model of Chlorella ohadii: 7 reactions and 13 genes.
The model file names no subsystems; reactions are grouped by the subsystem or pathway that their identifiers have in BiGG, VMH, KEGG or MetaCyc, so a group may be only a fragment of its pathway.

1. phosphoglycerate kinase;3-phosphoglycerate kinase, EC 2.7.2.3
   ATP + 3-phospho-D-glycerate → 3-phospho-D-glyceroyl phosphate + ADP  (chloroplast)
   Genes: KAI7841103.1 or KAI7844575.1
   KEGG R01512

2. triosephosphate isomerase;D-glyceraldehyde-3-phosphate aldose-ketose-isomerase;triose phosphate isomerase;triose-phosphate isomerase_cytoplasm
   D-glyceraldehyde 3-phosphate → glycerone phosphate  (cytoplasm)
   Genes: KAI7844483.1 or KAI7844482.1

3. triosephosphate isomerase;D-glyceraldehyde-3-phosphate aldose-ketose-isomerase;triose phosphate isomerase;triose-phosphate isomerase_mitochondrion
   D-glyceraldehyde 3-phosphate → glycerone phosphate  (mitochondrion)
   Genes: KAI7837786.1

4. phosphoglycerate enolase;phosphopyruvate hydratase, EC 4.2.1.11
   phosphoenolpyruvate + H2O → 2-phospho-D-glycerate  (cytoplasm)
   Genes: KAI7836164.1
   KEGG R00658

5. 2,3-bisphosphoglycerate-independent phosphoglycerate mutase;2,3-bisphosphoglycerate-dependent phosphoglycerate mutase;cofactor-independent phosphoglycerate mutase, EC 5.4.2.12
   2-phospho-D-glycerate [cytoplasm] → pmet_3PGAREARR-RXN [0]
   Genes: KAI7842857.1 or KAI7837955.1 or KAI7845742.1
   KEGG R01518

6. triosephosphate isomerase;D-glyceraldehyde-3-phosphate aldose-ketose-isomerase;triose phosphate isomerase;triose-phosphate isomerase
   glycerone phosphate → D-glyceraldehyde 3-phosphate  (chloroplast)
   Genes: KAI7844483.1 or KAI7844482.1 or KAI7837786.1

7. glyceraldehyde-3-phosphate dehydrogenase;NAD-dependent glyceraldehyde-3-phosphate dehydrogenase;glyceraldehyde 3-phosphate dehydrogenase;NAD+-dependent glyceraldehyde-3-phosphate dehydrogenase_chloroplast, EC 1.2.1.12
   D-glyceraldehyde 3-phosphate [chloroplast] + phosphate [chloroplast] + NAD+ [chloroplast] → pmet_GAPOXNPHOSPHN-RXN [0]
   Genes: KAI7835402.1 or KAI7839438.1 or KAI7837751.1 or KAI7835403.1
   KEGG R01061

Genes: KAI7841103.1, KAI7844575.1, KAI7842857.1, KAI7837955.1, KAI7845742.1, KAI7835402.1, KAI7839438.1, KAI7837751.1, KAI7835403.1, KAI7844483.1, KAI7844482.1, KAI7837786.1, KAI7836164.1

Subsystem: glycerol degradation to butanol